A KEGG organism pathway
Organism: Flavobacterium litorale (Prokaryotes > Bacteria > Bacteroidota > Flavobacterium)
Genes are placed on KEGG's reference pathway by orthology. The organism may not use every step.

[Reactions]
Sulfate <=> Adenylyl sulfate. ATP + Sulfate <=> Diphosphate + Adenylyl sulfate (R00529, EC 2.7.7.4). Catalysed by sulfate adenylyltransferase subunit 1: K1I41_06855; sulfate adenylyltransferase subunit 2: cysD (K1I41_06850).
Adenylyl sulfate => 3'-Phosphoadenylyl sulfate. ATP + Adenylyl sulfate <=> ADP + 3'-Phosphoadenylyl sulfate (R00509, EC 2.7.1.25). Catalysed by adenylylsulfate kinase: cysC (K1I41_06845).
3'-Phosphoadenylyl sulfate => Adenylyl sulfate. 3'-Phosphoadenylyl sulfate + H2O <=> Adenylyl sulfate + Orthophosphate (R00508, EC 3.1.3.7). Catalysed by 3'(2'), 5'-bisphosphate nucleotidase: cysQ (K1I41_06835); bifunctional oligoribonuclease and PAP phosphatase NrnA: K1I41_11570.

Name of this pathway: Sulfur metabolism - Flavobacterium litorale
KEGG pathway flo00920
Class: Metabolism > Energy metabolism
